One subsystem of EMBL GEMs Thermonema rossianum DSM 10300, a genome-scale metabolic model of Thermonema rossianum DSM 10300: 7 reactions and 7 genes.
The model file names no subsystems; reactions are grouped by the subsystem or pathway that their identifiers have in BiGG, VMH, KEGG or MetaCyc, so a group may be only a fragment of its pathway.

1. Ribose-5-phosphate isomerase, EC 5.3.1.6
   Alpha-D-Ribose 5-phosphate ⇌ D-Ribulose 5-phosphate  (cytosol)
   Genes: WP_038031215.1

2. Ribulose 5-phosphate 3-epimerase, EC 5.1.3.1
   D-Ribulose 5-phosphate ⇌ D-Xylulose 5-phosphate  (cytosol)
   Genes: WP_038030381.1

3. Transketolase, EC 2.2.1.1
   Alpha-D-Ribose 5-phosphate + D-Xylulose 5-phosphate ⇌ Glyceraldehyde 3-phosphate + Sedoheptulose 7-phosphate  (cytosol)
   Genes: WP_038029280.1 and WP_038029615.1

4. Transaldolase, EC 2.2.1.2
   Glyceraldehyde 3-phosphate + Sedoheptulose 7-phosphate ⇌ D-Erythrose 4-phosphate + D-Fructose 6-phosphate  (cytosol)
   Genes: WP_038030384.1 or WP_038032876.1

5. Sedoheptulose 1,7-bisphosphate D-glyceraldehyde-3-phosphate-lyase, EC 4.1.2.13
   Sedoheptulose 1,7-bisphosphate ⇌ Dihydroxyacetone phosphate + D-Erythrose 4-phosphate  (cytosol)

6. Transketolase, EC 2.2.1.1
   D-Erythrose 4-phosphate + D-Xylulose 5-phosphate ⇌ D-Fructose 6-phosphate + Glyceraldehyde 3-phosphate  (cytosol)
   Genes: WP_038029280.1 and WP_038029615.1

7. Phosphofructokinase (s7p), EC 2.7.1.11
   ATP + Sedoheptulose 7-phosphate → ADP + H+ + Sedoheptulose 1,7-bisphosphate  (cytosol)
   Genes: WP_038031281.1

Subsystem: Pentose phosphate pathway